Methylglyoxal degradation in Peptoniphilus asaccharolyticus DSM 20463

Class: Secondary metabolite metabolism. Proteins placed by automatic annotation (unreviewed entries).

Sub-pathway: (R)-lactate from methylglyoxal
Step 2 of 2: hydroxyacylglutathione hydrolase (EC 3.1.2.6). Genes: gloB (SAMN00017477_2002, A0A1W1VHZ0)
  an S-(2-hydroxyacyl)glutathione + H2O = a 2-hydroxy carboxylate + glutathione + H(+) [RHEA:21864]
